# RNA processing > organelle machinery > RNA homeostasis > plastidial mRNA stabilisation > mRNA chaperone (RLSB/BSF)

Organism: Lotus japonicus
Source: MapMan bin assignment (MapMan store resource 543)

Genes assigned to this bin (2):
- lotjagi2g1v0115400
- lotjagi5g1v0286600

Identifier: 16.6.3.3.10
Parent bin: RNA processing > organelle machinery > RNA homeostasis > plastidial mRNA stabilisation
